Organism: Rhodosalinus sediminis. Proteins placed by automatic annotation (unreviewed entries).

Member: thymidylate synthase (FAD) (EC 2.1.1.148). Genes: thyX (DRV84_00640, A0A3D9BZF2)
  dUMP + (6R)-5,10-methylene-5,6,7,8-tetrahydrofolate + NADPH + H(+) = dTMP + (6S)-5,6,7,8-tetrahydrofolate + NADP(+) [RHEA:29043]

Pathway: dTTP biosynthesis (pyrimidine metabolism) in Rhodosalinus sediminis.
